Organism: Cellulomonas flavigena DSM 20109. Proteins placed by automatic annotation (unreviewed entries).

Other members. Genes: Cfla_2350 (D5UHB9)

Pathway: dTDP-L-rhamnose biosynthesis (carbohydrate biosynthesis) in Cellulomonas flavigena DSM 20109.
